Transport, Inner Membrane in Kineococcus radiotolerans SRS30216 ATCC BAA 149
Subsystem of EMBL GEMs Kineococcus radiotolerans SRS30216 ATCC BAA 149, a genome-scale metabolic model of Kineococcus radiotolerans SRS30216 ATCC BAA 149. It holds 105 reactions and 49 genes.
The model file names no subsystems; reactions are grouped by the subsystem or pathway that their identifiers have in BiGG, VMH, KEGG or MetaCyc, so a group may be only a fragment of its pathway.

1. 1,2 diacylglycerol transport via flipping (periplasm to cytoplasm, n-C12:0) (12DGR120tipp)
   1,2-Diacyl-sn-glycerol (didodecanoyl, n-C12:0) [periplasm] -> 1,2-Diacyl-sn-glycerol (didodecanoyl, n-C12:0) [cytosol]

2. 1,2 diacylglycerol transport via flipping (periplasm to cytoplasm, n-C14:0) (12DGR140tipp)
   1,2-Diacyl-sn-glycerol (ditetradecanoyl, n-C14:0) [periplasm] -> 1,2-Diacyl-sn-glycerol (ditetradecanoyl, n-C14:0) [cytosol]

3. 1,2 diacylglycerol transport via flipping (periplasm to cytoplasm, n-C14:1) (12DGR141tipp)
   1,2-Diacyl-sn-glycerol (ditetradec-7-enoyl, n-C14:1) [periplasm] -> 1,2-Diacyl-sn-glycerol (ditetradec-7-enoyl, n-C14:1) [cytosol]

4. 1,2 diacylglycerol transport via flipping (periplasm to cytoplasm, n-C16:0) (12DGR160tipp)
   1,2-Diacyl-sn-glycerol (dihexadecanoyl, n-C16:0) [periplasm] -> 1,2-Diacyl-sn-glycerol (dihexadecanoyl, n-C16:0) [cytosol]

5. 1,2 diacylglycerol transport via flipping (periplasm to cytoplasm, n-C16:1) (12DGR161tipp)
   1,2-Diacyl-sn-glycerol (dihexadec-9-enoyl, n-C16:1) [periplasm] -> 1,2-Diacyl-sn-glycerol (dihexadec-9-enoyl, n-C16:1) [cytosol]

6. 1,2 diacylglycerol transport via flipping (periplasm to cytoplasm, n-C18:0) (12DGR180tipp)
   1,2-Diacyl-sn-glycerol (dioctadecanoyl, n-C18:0) [periplasm] -> 1,2-Diacyl-sn-glycerol (dioctadecanoyl, n-C18:0) [cytosol]

7. 1,2 diacylglycerol transport via flipping (periplasm to cytoplasm, n-C18:1) (12DGR181tipp)
   1,2-Diacyl-sn-glycerol (dioctadec-11-enoyl, n-C18:1) [periplasm] -> 1,2-Diacyl-sn-glycerol (dioctadec-11-enoyl, n-C18:1) [cytosol]

8. 2-Acyl-sn-glycero-3-phosphoethanolamine (n-C12:0) transporter via facilitated diffusion (periplasm) (2AGPE120tipp)
   2-Acyl-sn-glycero-3-phosphoethanolamine (n-C12:0) [periplasm] -> 2-Acyl-sn-glycero-3-phosphoethanolamine (n-C12:0) [cytosol]

9. 2-Acyl-sn-glycero-3-phosphoethanolamine (n-C14:0) transporter via facilitated diffusion (periplasm) (2AGPE140tipp)
   2-Acyl-sn-glycero-3-phosphoethanolamine (n-C14:0) [periplasm] -> 2-Acyl-sn-glycero-3-phosphoethanolamine (n-C14:0) [cytosol]

10. 2-Acyl-sn-glycero-3-phosphoethanolamine (n-C14:1) transporter via facilitated diffusion (periplasm) (2AGPE141tipp)
   2-Acyl-sn-glycero-3-phosphoethanolamine (n-C14:1) [periplasm] -> 2-Acyl-sn-glycero-3-phosphoethanolamine (n-C14:1) [cytosol]

11. 2-Acyl-sn-glycero-3-phosphoethanolamine (n-C16:0) transporter via facilitated diffusion (periplasm) (2AGPE160tipp)
   2-Acyl-sn-glycero-3-phosphoethanolamine (n-C16:0) [periplasm] -> 2-Acyl-sn-glycero-3-phosphoethanolamine (n-C16:0) [cytosol]

12. 2-Acyl-sn-glycero-3-phosphoethanolamine (n-C16:1) transporter via facilitated diffusion (periplasm) (2AGPE161tipp)
   2-Acyl-sn-glycero-3-phosphoethanolamine (n-C16:1) [periplasm] -> 2-Acyl-sn-glycero-3-phosphoethanolamine (n-C16:1) [cytosol]

13. 2-Acyl-sn-glycero-3-phosphoethanolamine (n-C18:0) transporter via facilitated diffusion (periplasm) (2AGPE180tipp)
   2-Acyl-sn-glycero-3-phosphoethanolamine (n-C18:0) [periplasm] -> 2-Acyl-sn-glycero-3-phosphoethanolamine (n-C18:0) [cytosol]

14. 2-Acyl-sn-glycero-3-phosphoethanolamine (n-C18:1) transporter via facilitated diffusion (periplasm) (2AGPE181tipp)
   2-Acyl-sn-glycero-3-phosphoethanolamine (n-C18:1) [periplasm] -> 2-Acyl-sn-glycero-3-phosphoethanolamine (n-C18:1) [cytosol]

15. 2DHGLCNkt tpp (2DHGLCNkt_tpp)
   H+ [periplasm] + 2-Dehydro-D-gluconate [periplasm] -> H+ [cytosol] + 2-Dehydro-D-gluconate [cytosol]

16. 4 hydroxyphenylacetate transport in via proton symport periplasm (4HOXPACt2pp)
   H+ [periplasm] + 4-Hydroxyphenylacetate [periplasm] -> H+ [cytosol] + 4-Hydroxyphenylacetate [cytosol]
   Genes: WP_011981850.1 or WP_012086189.1 or WP_012086631.1

17. 4-hydroxy-L-threonine transport (4HTHRtrpp)
   H+ [periplasm] + 4-Hydroxy-L-threonine [periplasm] <-> 4-Hydroxy-L-threonine [cytosol] + H+ [cytosol]

18. 5-Dehydro-D-gluconate transport via proton symport, reversible (periplasm) (5DGLCNt2rpp)
   5-Dehydro-D-gluconate [periplasm] + H+ [periplasm] <-> 5-Dehydro-D-gluconate [cytosol] + H+ [cytosol]
   Genes: WP_012086361.1

19. Adenosine transport in via proton symport (periplasm) (ADNt2pp)
   Adenosine [periplasm] + H+ [periplasm] <-> Adenosine [cytosol] + H+ [cytosol]

20. D-alanyl-D-alanine (DalaDala) transport via ABC system (periplasm) (ALAALAabcpp)
   ATP [cytosol] + H2O [cytosol] + D-Alanyl-D-alanine [periplasm] -> ADP [cytosol] + D-Alanyl-D-alanine [cytosol] + H+ [cytosol] + Phosphate [cytosol]

21. Allantoin transport in via proton symport (periplasm) (ALLTNt2rpp)
   Allantoin [periplasm] + H+ [periplasm] <-> Allantoin [cytosol] + H+ [cytosol]
   Genes: WP_012085976.1

22. L-arabinose transport via proton antiport (periplasm) (ARBt3ipp)
   L-Arabinose [cytosol] + H+ [periplasm] -> H+ [cytosol] + L-Arabinose [periplasm]
   Genes: WP_012085227.1

23. Aspartate transport via proton symport (2 H) (periplasm) (ASPt2_2pp)
   L-Aspartate [periplasm] + 2 H+ [periplasm] -> L-Aspartate [cytosol] + 2 H+ [cytosol]

24. Butanesulfonate transport via ABC system (periplasm) (BUTSO3abcpp)
   ATP [cytosol] + H2O [cytosol] + Butanesulfonate [periplasm] -> ADP [cytosol] + Butanesulfonate [cytosol] + H+ [cytosol] + Phosphate [cytosol]
   Genes: (WP_012085238.1 and WP_012085813.1 and WP_012085815.1) or (WP_012085812.1 and WP_012085813.1 and WP_012085815.1)

25. Cellobiose transport via PEPPyr PTS (CELBpts)
   Phosphoenolpyruvate [cytosol] + Cellobiose [extracellular space] -> Pyruvate [cytosol] + 6pgg c [cytosol]

26. CITt kt (CITt_kt)
   Citrate [periplasm] + H+ [periplasm] -> Citrate [cytosol] + H+ [cytosol]
   Genes: WP_012087820.1

27. Cytidine transport in via proton symport (periplasm) (CYTDt2pp)
   Cytidine [periplasm] + H+ [periplasm] <-> Cytidine [cytosol] + H+ [cytosol]

28. D-alanine transport in via proton symport (periplasm) (DALAt2pp)
   D-Alanine [periplasm] + H+ [periplasm] -> D-Alanine [cytosol] + H+ [cytosol]

29. D-arabinose transport via proton antiport (periplasm) (DARBt3ipp)
   H+ [periplasm] + D Arabinose [cytosol] -> H+ [cytosol] + D Arabinose [periplasm]
   Genes: WP_012084889.1 or WP_012085227.1

30. 1-deoxy-d-xyluose transport (DXYLUDtpp)
   H+ [periplasm] + 1-deoxy-D-xylulose [periplasm] -> 1-deoxy-D-xylulose [cytosol] + H+ [cytosol]

31. Ethanesulfonate transport via ABC system (periplasm) (ETHSO3abcpp)
   ATP [cytosol] + H2O [cytosol] + Ethanesulfonate [periplasm] -> ADP [cytosol] + Ethanesulfonate [cytosol] + H+ [cytosol] + Phosphate [cytosol]
   Genes: (WP_012085238.1 and WP_012085813.1 and WP_012085815.1) or (WP_012085812.1 and WP_012085813.1 and WP_012085815.1)

32. Iron (II) transport via ABC system (GTP) (periplasm) (FE2Gabcpp)
   GTP [cytosol] + H2O [cytosol] + Fe2+ [periplasm] -> Fe2+ [cytosol] + GDP [cytosol] + H+ [cytosol] + Phosphate [cytosol]
   Genes: WP_012086822.1

33. Enterochelin transport2 via ABC system periplasm (FEENTER2tpp)
   ATP [cytosol] + Enterochelin [cytosol] + H2O [cytosol] -> ADP [cytosol] + H+ [cytosol] + Phosphate [cytosol] + Enterochelin [periplasm]
   Genes: WP_011981857.1

34. Enterochelin transport (secretion) (FEENTERtpp)
   Enterochelin [cytosol] + H+ [periplasm] -> H+ [cytosol] + Enterochelin [periplasm]
   Genes: WP_012086720.1 or WP_012087427.1 or WP_012087946.1

35. D-galactose transport in via proton symport (periplasm) (GALt2pp)
   D-Galactose [periplasm] + H+ [periplasm] -> D-Galactose [cytosol] + H+ [cytosol]
   Genes: WP_012084646.1

36. D-gluconate transport via proton symport, reversible (periplasm) (GLCNt2rpp)
   D-Gluconate [periplasm] + H+ [periplasm] <-> D-Gluconate [cytosol] + H+ [cytosol]
   Genes: WP_012086361.1

37. D-glucose transport in via proton symport (periplasm) (GLCt2pp)
   D-Glucose [periplasm] + H+ [periplasm] -> D-Glucose [cytosol] + H+ [cytosol]
   Genes: WP_012084646.1 or WP_012086784.1

38. L-glutamine transport via ABC system (periplasm) (GLNabcpp), EC 3.6.3.21
   ATP [cytosol] + H2O [cytosol] + L-Glutamine [periplasm] -> ADP [cytosol] + L-Glutamine [cytosol] + H+ [cytosol] + Phosphate [cytosol]
   Genes: WP_012084433.1 and WP_012084434.1

39. Glycerol transport via channel (periplasm) (GLYCtpp)
   Glycerol [cytosol] <-> Glycerol [periplasm]
   Genes: WP_012084653.1 (can also be spontaneous)

40. Guanosine transport in via proton symport (periplasm) (GSNt2pp)
   Guanosine [periplasm] + H+ [periplasm] -> Guanosine [cytosol] + H+ [cytosol]

41. H2O transport via diffusion (periplasm) (H2Otpp)
   H2O [periplasm] <-> H2O [cytosol]
   Genes: WP_012085908.1 (can also be spontaneous)

42. ICITt kt (ICITt_kt)
   H+ [periplasm] + Isocitrate [periplasm] <-> H+ [cytosol] + Isocitrate [cytosol]
   Genes: WP_012087820.1

43. L-idonate transport via proton symport, reversible (periplasm) (IDONt2rpp), EC 3.6.3
   H+ [periplasm] + L-Idonate [periplasm] <-> H+ [cytosol] + L-Idonate [cytosol]
   Genes: WP_012086361.1

44. Na+/myo-inositol symporter (periplasm) (INOSTt4pp)
   Myo-Inositol [periplasm] + Sodium [periplasm] -> Myo-Inositol [cytosol] + Sodium [cytosol]
   Genes: WP_012086549.1

45. Inosine transport in via proton symport (periplasm) (INSt2pp)
   H+ [periplasm] + Inosine [periplasm] <-> H+ [cytosol] + Inosine [cytosol]

46. Isethionate transport via ABC system (periplasm) (ISETACabcpp)
   ATP [cytosol] + H2O [cytosol] + Isethionic acid [periplasm] -> ADP [cytosol] + H+ [cytosol] + Isethionic acid [cytosol] + Phosphate [cytosol]
   Genes: (WP_012085238.1 and WP_012085813.1 and WP_012085815.1) or (WP_012085812.1 and WP_012085813.1 and WP_012085815.1)

47. Lactose transport via proton aniport (periplasm) (LCTSt3ipp)
   Lactose [cytosol] + H+ [periplasm] -> H+ [cytosol] + Lactose [periplasm]
   Genes: WP_012085227.1

48. Manganese (Mn+2) transport in via proton symport (periplasm) (MNt2pp)
   H+ [periplasm] + Mn2+ [periplasm] -> H+ [cytosol] + Mn2+ [cytosol]
   Genes: WP_012085229.1

49. Phosphatidate transport via ABC system (n-C12:0, periplasm) (PA120abcpp)
   ATP [cytosol] + H2O [cytosol] + 1,2-didodecanoyl-sn-glycerol 3-phosphate [cytosol] -> ADP [cytosol] + H+ [cytosol] + Phosphate [cytosol] + 1,2-didodecanoyl-sn-glycerol 3-phosphate [periplasm]
   Genes: WP_012085735.1

50. Phosphatidate transport via ABC system (n-C14:0, periplasm) (PA140abcpp)
   ATP [cytosol] + H2O [cytosol] + 1,2-ditetradecanoyl-sn-glycerol 3-phosphate [cytosol] -> ADP [cytosol] + H+ [cytosol] + Phosphate [cytosol] + 1,2-ditetradecanoyl-sn-glycerol 3-phosphate [periplasm]
   Genes: WP_012085735.1

51. Phosphatidate transport via ABC system (n-C14:1, periplasm) (PA141abcpp)
   ATP [cytosol] + H2O [cytosol] + 1,2-ditetradec-7-enoyl-sn-glycerol 3-phosphate [cytosol] -> ADP [cytosol] + H+ [cytosol] + Phosphate [cytosol] + 1,2-ditetradec-7-enoyl-sn-glycerol 3-phosphate [periplasm]
   Genes: WP_012085735.1

52. Phosphatidate transport via ABC system (n-C16:0, periplasm) (PA160abcpp)
   ATP [cytosol] + H2O [cytosol] + 1,2-dihexadecanoyl-sn-glycerol 3-phosphate [cytosol] -> ADP [cytosol] + H+ [cytosol] + Phosphate [cytosol] + 1,2-dihexadecanoyl-sn-glycerol 3-phosphate [periplasm]
   Genes: WP_012085735.1

53. Phosphatidate transport via ABC system (n-C16:1, periplasm) (PA161abcpp)
   ATP [cytosol] + H2O [cytosol] + 1,2-dihexadec-9-enoyl-sn-glycerol 3-phosphate [cytosol] -> ADP [cytosol] + H+ [cytosol] + Phosphate [cytosol] + 1,2-dihexadec-9-enoyl-sn-glycerol 3-phosphate [periplasm]
   Genes: WP_012085735.1

54. Phosphatidate transport via ABC system (n-C18:0, periplasm) (PA180abcpp)
   ATP [cytosol] + H2O [cytosol] + 1,2-dioctadecanoyl-sn-glycerol 3-phosphate [cytosol] -> ADP [cytosol] + H+ [cytosol] + Phosphate [cytosol] + 1,2-dioctadecanoyl-sn-glycerol 3-phosphate [periplasm]
   Genes: WP_012085735.1

55. Phosphatidate transport via ABC system (n-C18:1, periplasm) (PA181abcpp)
   ATP [cytosol] + H2O [cytosol] + 1,2-dioctadec-11-enoyl-sn-glycerol 3-phosphate [cytosol] -> ADP [cytosol] + H+ [cytosol] + Phosphate [cytosol] + 1,2-dioctadec-11-enoyl-sn-glycerol 3-phosphate [periplasm]
   Genes: WP_012085735.1

56. Phenylacetaldehyde reversible transport via proton symport (periplasm) (PACALDt2rpp)
   H+ [periplasm] + Phenylacetaldehyde [periplasm] <-> H+ [cytosol] + Phenylacetaldehyde [cytosol]

57. Phenylacetic acid transport via sodium symport MSF (PACt3)
   Sodium [periplasm] + Phenylacetic acid [periplasm] <-> Sodium [cytosol] + Phenylacetic acid [cytosol]

58. Phosphatidylethanolamine transport via ABC system (n-C12:0, periplasm) (PE120abcpp)
   ATP [cytosol] + H2O [cytosol] + Phosphatidylethanolamine (didodecanoyl, n-C12:0) [cytosol] -> ADP [cytosol] + H+ [cytosol] + Phosphate [cytosol] + Phosphatidylethanolamine (didodecanoyl, n-C12:0) [periplasm]
   Genes: WP_011981562.1 or WP_012085735.1

59. Phosphatidylethanolamine transport via ABC system (n-C14:0, periplasm) (PE140abcpp)
   ATP [cytosol] + H2O [cytosol] + Phosphatidylethanolamine (ditetradecanoyl, n-C14:0) [cytosol] -> ADP [cytosol] + H+ [cytosol] + Phosphate [cytosol] + Phosphatidylethanolamine (ditetradecanoyl, n-C14:0) [periplasm]
   Genes: WP_012085735.1

60. Phosphatidylethanolamine transport via ABC system (n-C14:1, periplasm) (PE141abcpp)
   ATP [cytosol] + H2O [cytosol] + Phosphatidylethanolamine (ditetradec-7-enoyl, n-C14:1) [cytosol] -> ADP [cytosol] + H+ [cytosol] + Phosphate [cytosol] + Phosphatidylethanolamine (ditetradec-7-enoyl, n-C14:1) [periplasm]
   Genes: WP_012085735.1

61. Phosphatidylethanolamine transport via ABC system (n-C16:0, periplasm) (PE160abcpp)
   ATP [cytosol] + H2O [cytosol] + Phosphatidylethanolamine (dihexadecanoyl, n-C16:0) [cytosol] -> ADP [cytosol] + H+ [cytosol] + Phosphate [cytosol] + Phosphatidylethanolamine (dihexadecanoyl, n-C16:0) [periplasm]
   Genes: WP_011981562.1 or WP_012085735.1

62. Phosphatidylethanolamine transport via ABC system (n-C16:1, periplasm) (PE161abcpp)
   ATP [cytosol] + H2O [cytosol] + Phosphatidylethanolamine (dihexadec-9enoyl, n-C16:1) [cytosol] -> ADP [cytosol] + H+ [cytosol] + Phosphate [cytosol] + Phosphatidylethanolamine (dihexadec-9enoyl, n-C16:1) [periplasm]
   Genes: WP_011981562.1 or WP_012085735.1

63. Phosphatidylethanolamine transport via ABC system (n-C18:0, periplasm) (PE180abcpp)
   ATP [cytosol] + H2O [cytosol] + Phosphatidylethanolamine (dioctadecanoyl, n-C18:0) [cytosol] -> ADP [cytosol] + H+ [cytosol] + Phosphate [cytosol] + Phosphatidylethanolamine (dioctadecanoyl, n-C18:0) [periplasm]
   Genes: WP_011981562.1 or WP_012085735.1

64. Phosphatidylethanolamine transport via ABC system (n-C18:1, periplasm) (PE181abcpp)
   ATP [cytosol] + H2O [cytosol] + Phosphatidylethanolamine (dioctadec-11-enoyl, n-C18:1) [cytosol] -> ADP [cytosol] + H+ [cytosol] + Phosphate [cytosol] + Phosphatidylethanolamine (dioctadec-11-enoyl, n-C18:1) [periplasm]
   Genes: WP_011981562.1 or WP_012085735.1

65. Phosphatidylglycerol transport via ABC system (n-C12:0, periplasm) (PG120abcpp)
   ATP [cytosol] + H2O [cytosol] + Phosphatidylglycerol (didodecanoyl, n-C12:0) [cytosol] -> ADP [cytosol] + H+ [cytosol] + Phosphate [cytosol] + Phosphatidylglycerol (didodecanoyl, n-C12:0) [periplasm]
   Genes: WP_012085735.1

66. Phosphatidylglycerol transport via ABC system (n-C14:0, periplasm) (PG140abcpp)
   ATP [cytosol] + H2O [cytosol] + Phosphatidylglycerol (ditetradecanoyl, n-C14:0) [cytosol] -> ADP [cytosol] + H+ [cytosol] + Phosphate [cytosol] + Phosphatidylglycerol (ditetradecanoyl, n-C14:0) [periplasm]
   Genes: WP_012085735.1

67. Phosphatidylglycerol transport via ABC system (n-C14:1, periplasm) (PG141abcpp)
   ATP [cytosol] + H2O [cytosol] + Phosphatidylglycerol (ditetradec-7-enoyl, n-C14:1) [cytosol] -> ADP [cytosol] + H+ [cytosol] + Phosphate [cytosol] + Phosphatidylglycerol (ditetradec-7-enoyl, n-C14:1) [periplasm]
   Genes: WP_012085735.1

68. Phosphatidylglycerol transport via ABC system (n-C16:0, periplasm) (PG160abcpp)
   ATP [cytosol] + H2O [cytosol] + Phosphatidylglycerol (dihexadecanoyl, n-C16:0) [cytosol] -> ADP [cytosol] + H+ [cytosol] + Phosphate [cytosol] + Phosphatidylglycerol (dihexadecanoyl, n-C16:0) [periplasm]
   Genes: WP_012085735.1

69. Phosphatidylglycerol transport via ABC system (n-C16:1, periplasm) (PG161abcpp)
   ATP [cytosol] + H2O [cytosol] + Phosphatidylglycerol (dihexadec-9-enoyl, n-C16:1) [cytosol] -> ADP [cytosol] + H+ [cytosol] + Phosphate [cytosol] + Phosphatidylglycerol (dihexadec-9-enoyl, n-C16:1) [periplasm]
   Genes: WP_012085735.1

70. Phosphatidylglycerol transport via ABC system (n-C18:0, periplasm) (PG180abcpp)
   ATP [cytosol] + H2O [cytosol] + Phosphatidylglycerol (dioctadecanoyl, n-C18:0) [cytosol] -> ADP [cytosol] + H+ [cytosol] + Phosphate [cytosol] + Phosphatidylglycerol (dioctadecanoyl, n-C18:0) [periplasm]
   Genes: WP_012085735.1

71. Phosphatidylglycerol transport via ABC system (n-C18:1, periplasm) (PG181abcpp)
   ATP [cytosol] + H2O [cytosol] + Phosphatidylglycerol (dioctadec-11-enoyl, n-C18:1) [cytosol] -> ADP [cytosol] + H+ [cytosol] + Phosphate [cytosol] + Phosphatidylglycerol (dioctadec-11-enoyl, n-C18:1) [periplasm]
   Genes: WP_012085735.1

72. Phosphatidylglycerophosphate transport via ABC system (n-C14:0, periplasm) (PGP140abcpp)
   ATP [cytosol] + H2O [cytosol] + Phosphatidylglycerophosphate (ditetradecanoyl, n-C14:0) [cytosol] -> ADP [cytosol] + H+ [cytosol] + Phosphate [cytosol] + Phosphatidylglycerophosphate (ditetradecanoyl, n-C14:0) [periplasm]
   Genes: WP_012085735.1

73. Phosphatidylglycerophosphate transport via ABC system (n-C14:1, periplasm) (PGP141abcpp)
   ATP [cytosol] + H2O [cytosol] + Phosphatidylglycerophosphate (ditetradec-7-enoyl, n-C14:1) [cytosol] -> ADP [cytosol] + H+ [cytosol] + Phosphate [cytosol] + Phosphatidylglycerophosphate (ditetradec-7-enoyl, n-C14:1) [periplasm]
   Genes: WP_012085735.1

74. Phosphatidylglycerophosphate transport via ABC system (n-C16:0, periplasm) (PGP160abcpp)
   ATP [cytosol] + H2O [cytosol] + Phosphatidylglycerophosphate (dihexadecanoyl, n-C16:0) [cytosol] -> ADP [cytosol] + H+ [cytosol] + Phosphate [cytosol] + Phosphatidylglycerophosphate (dihexadecanoyl, n-C16:0) [periplasm]
   Genes: WP_011981562.1 or WP_012085735.1

75. Phosphatidylglycerophosphate transport via ABC system (n-C16:1, periplasm) (PGP161abcpp)
   ATP [cytosol] + H2O [cytosol] + Phosphatidylglycerophosphate (dihexadec-9-enoyl, n-C16:1) [cytosol] -> ADP [cytosol] + H+ [cytosol] + Phosphate [cytosol] + Phosphatidylglycerophosphate (dihexadec-9-enoyl, n-C16:1) [periplasm]
   Genes: WP_011981562.1 or WP_012085735.1

76. Phosphatidylglycerophosphate transport via ABC system (n-C18:0, periplasm) (PGP180abcpp)
   ATP [cytosol] + H2O [cytosol] + Phosphatidylglycerophosphate (dioctadecanoyl, n-C18:0) [cytosol] -> ADP [cytosol] + H+ [cytosol] + Phosphate [cytosol] + Phosphatidylglycerophosphate (dioctadecanoyl, n-C18:0) [periplasm]
   Genes: WP_011981562.1 or WP_012085735.1

77. Phosphatidylglycerophosphate transport via ABC system (n-C18:1, periplasm) (PGP181abcpp)
   ATP [cytosol] + H2O [cytosol] + Phosphatidylglycerophosphate (dioctadec-11-enoyl, n-C18:1) [cytosol] -> ADP [cytosol] + H+ [cytosol] + Phosphate [cytosol] + Phosphatidylglycerophosphate (dioctadec-11-enoyl, n-C18:1) [periplasm]
   Genes: WP_011981562.1 or WP_012085735.1

78. Inorganic diphosphatase (one proton translocation) (periplasm) (PPA_1pp), EC 3.6.1.1
   H2O [cytosol] + Diphosphate [cytosol] -> 2 Phosphate [cytosol] + H+ [periplasm]
   Genes: WP_012085193.1

79. Putrescine transport in via proton symport (PTRCt2pp)
   H+ [periplasm] + Putrescine [periplasm] -> H+ [cytosol] + Putrescine [cytosol]
   Genes: WP_012085121.1

80. D-ribose transport via ABC system (periplasm) (RIBabcpp), EC 3.6.3.17
   ATP [cytosol] + H2O [cytosol] + D-Ribose [periplasm] -> ADP [cytosol] + H+ [cytosol] + Phosphate [cytosol] + D-Ribose [cytosol]
   Genes: WP_041293313.1

81. Salmochelin S4 transport via ABC system periplasm (SALCHS4abcpp)
   ATP [cytosol] + H2O [cytosol] + Salmochelin-S4 [cytosol] -> ADP [cytosol] + H+ [cytosol] + Phosphate [cytosol] + Salmochelin-S4 [periplasm]
   Genes: WP_011981857.1

82. Shikimate transport in via proton symport (periplasm) (SKMt2pp)
   H+ [periplasm] + Shikimate [periplasm] -> H+ [cytosol] + Shikimate [cytosol]
   Genes: WP_012087810.1

83. Sulfoacetate transport via ABC system (periplasm) (SULFACabcpp)
   ATP [cytosol] + H2O [cytosol] + Sulfoacetate [periplasm] -> ADP [cytosol] + H+ [cytosol] + Phosphate [cytosol] + Sulfoacetate [cytosol]
   Genes: (WP_012085238.1 and WP_012085813.1 and WP_012085815.1) or (WP_012085812.1 and WP_012085813.1 and WP_012085815.1)

84. D Tartrate facilitated transport periplasm (TARTRDtpp)
   D-tartrate [periplasm] <-> D-tartrate [cytosol]

85. Thymidine transport in via proton symport (periplasm) (THMDt2pp)
   H+ [periplasm] + Thymidine [periplasm] <-> H+ [cytosol] + Thymidine [cytosol]

86. Uracil transport in via proton symport (periplasm) (URAt2pp)
   H+ [periplasm] + Uracil [periplasm] -> H+ [cytosol] + Uracil [cytosol]
   Genes: WP_012085217.1

87. Urea transport via facilitate diffusion (periplasm) (UREAtpp)
   Urea [periplasm] <-> Urea [cytosol]
   Genes: WP_012084653.1

88. Uridine transport in via proton symport (periplasm) (URIt2pp)
   H+ [periplasm] + Uridine [periplasm] <-> H+ [cytosol] + Uridine [cytosol]

89. Xanthosine transport via proton symport (periplasm) (XTSNt2rpp)
   H+ [periplasm] + Xanthosine [periplasm] <-> H+ [cytosol] + Xanthosine [cytosol]

90. 4-aminobutyrate transport in via proton symport (periplasm) (ABUTt2pp)
   4-Aminobutanoate [periplasm] + H+ [periplasm] -> 4-Aminobutanoate [cytosol] + H+ [cytosol]
   Genes: WP_083782192.1

91. 4-aminobutyrate/glutamate antiport (periplasm) (GLUABUTt7pp)
   4-Aminobutanoate [cytosol] + L-Glutamate [periplasm] <-> L-Glutamate [cytosol] + 4-Aminobutanoate [periplasm]

92. L-arginine transport via ABC system (periplasm) (ARGabcpp), EC 3.6.3.21
   ATP [cytosol] + H2O [cytosol] + L-Arginine [periplasm] -> ADP [cytosol] + L-Arginine [cytosol] + H+ [cytosol] + Phosphate [cytosol]
   Genes: WP_012084433.1 and WP_012084434.1

93. L-arginine transport out via proton antiport (cytoplasm to periplasm) (ARGt3pp)
   L-Arginine [cytosol] + H+ [periplasm] -> H+ [cytosol] + L-Arginine [periplasm]
   Genes: WP_012086236.1

94. Arsenate reversible transport via symport (periplasm) (ASO4rt2rpp)
   H+ [periplasm] + Arsenate [periplasm] <-> Arsenate [cytosol] + H+ [cytosol]
   Genes: WP_012084792.1

95. Arsenate transporter via sodium antiport (periplasm) (ASO4t4pp)
   Arsenate [cytosol] + Sodium [periplasm] -> Sodium [cytosol] + Arsenate [periplasm]
   Genes: WP_041291981.1

96. L-cysteine uptake via ABC system (periplasm) (CYSabcpp), EC 3.6.3.21
   ATP [cytosol] + H2O [cytosol] + L-Cysteine [periplasm] -> ADP [cytosol] + L-Cysteine [cytosol] + H+ [cytosol] + Phosphate [cytosol]
   Genes: WP_012084734.1 and WP_012084736.1 and WP_012086092.1

97. L-cysteine export via facilitated transport (CYStpp)
   L-Cysteine [cytosol] -> L-Cysteine [periplasm]
   Genes: WP_012085641.1 or WP_012087466.1

98. Glutathione export via ABC system (cytoplasm to periplasm) (GTHRDabc2pp)
   ATP [cytosol] + Reduced glutathione [cytosol] + H2O [cytosol] -> ADP [cytosol] + H+ [cytosol] + Phosphate [cytosol] + Reduced glutathione [periplasm]
   Genes: WP_083782270.1

99. Reduced glutathione via ABC system (periplasm) (GTHRDabcpp)
   ATP [cytosol] + H2O [cytosol] + Reduced glutathione [periplasm] -> ADP [cytosol] + Reduced glutathione [cytosol] + H+ [cytosol] + Phosphate [cytosol]
   Genes: (WP_012084530.1 and WP_012085542.1 and WP_012085543.1 and WP_012087293.1) or (WP_012084720.1 and WP_012085542.1 and WP_012085543.1 and WP_012087293.1)

100. L-lysine transport via ABC system (periplasm) (LYSabcpp), EC 3.6.3.21
   ATP [cytosol] + H2O [cytosol] + L-Lysine [periplasm] -> ADP [cytosol] + H+ [cytosol] + L-Lysine [cytosol] + Phosphate [cytosol]
   Genes: WP_012084433.1 and WP_012084434.1

101. L-lysine transport out via proton antiport (cytoplasm to periplasm) (LYSt3pp)
   L-Lysine [cytosol] + H+ [periplasm] -> H+ [cytosol] + L-Lysine [periplasm]
   Genes: WP_012086236.1

102. Melibiose transport in via symport (periplasm) (MELIBt2pp)
   H+ [periplasm] + Melibiose [periplasm] -> H+ [cytosol] + Melibiose [cytosol]
   Genes: WP_012087771.1

103. Melibiose transport in via antiport (periplasm) (MELIBt3ipp)
   Melibiose [cytosol] + H+ [periplasm] -> H+ [cytosol] + Melibiose [periplasm]
   Genes: WP_012085227.1

104. L-threonine efflux transport via proton antiport (periplasm) (THRt2pp)
   L-Threonine [cytosol] + H+ [periplasm] -> H+ [cytosol] + L-Threonine [periplasm]
   Genes: WP_012085558.1

105. L-threonine  via sodium symport (periplasm) (THRt4pp)
   Sodium [periplasm] + L-Threonine [periplasm] -> Sodium [cytosol] + L-Threonine [cytosol]